L-histidine biosynthesis in Microdochium bolleyi

Class: Amino-acid biosynthesis. Proteins placed by automatic annotation (unreviewed entries).

Sub-pathway: L-histidine from 5-phospho-alpha-D-ribose 1-diphosphate
Step 1 of 9: ATP phosphoribosyltransferase (EC 2.4.2.17). Genes: Micbo1qcDRAFT_143796 (A0A136JEF6)
  1-(5-phospho-beta-D-ribosyl)-ATP + diphosphate = 5-phospho-alpha-D-ribose 1-diphosphate + ATP [RHEA:18473]
Step 3 of 9: phosphoribosyl-AMP cyclohydrolase (EC 3.5.4.19); phosphoribosyl-ATP diphosphatase (EC 3.6.1.31); histidinol dehydrogenase (EC 1.1.1.23). Genes: Micbo1qcDRAFT_153051 (A0A136IN08)
  1-(5-phospho-beta-D-ribosyl)-5'-AMP + H2O = 1-(5-phospho-beta-D-ribosyl)-5-[(5-phospho-beta-D-ribosylamino)methylideneamino]imidazole-4-carboxamide [RHEA:20049]
  1-(5-phospho-beta-D-ribosyl)-ATP + H2O = 1-(5-phospho-beta-D-ribosyl)-5'-AMP + diphosphate + H(+) [RHEA:22828]
  L-histidinol + 2 NAD(+) + H2O = L-histidine + 2 NADH + 3 H(+) [RHEA:20641]
Step 4 of 9: 1-(5-phosphoribosyl)-5-[(5-phosphoribosylamino)methylideneamino]imidazole-4-carboxamide isomerase (EC 5.3.1.16). Genes: Micbo1qcDRAFT_202465 (A0A136JBV0)
  1-(5-phospho-beta-D-ribosyl)-5-[(5-phospho-beta-D-ribosylamino)methylideneamino]imidazole-4-carboxamide = 5-[(5-phospho-1-deoxy-D-ribulos-1-ylimino)methylamino]-1-(5-phospho-beta-D-ribosyl)imidazole-4-carboxamide [RHEA:15469]
Step 5 of 9: imidazole glycerol-phosphate synthase (EC 4.3.2.10); glutaminase (EC 3.5.1.2). Genes: Micbo1qcDRAFT_162152 (A0A136J4E5)
  5-[(5-phospho-1-deoxy-D-ribulos-1-ylimino)methylamino]-1-(5-phospho-beta-D-ribosyl)imidazole-4-carboxamide + L-glutamine = D-erythro-1-(imidazol-4-yl)glycerol 3-phosphate + 5-amino-1-(5-phospho-beta-D-ribosyl)imidazole-4-carboxamide + L-glutamate + H(+) [RHEA:24793]
  L-glutamine + H2O = L-glutamate + NH4(+) [RHEA:15889]
Step 6 of 9: imidazoleglycerol-phosphate dehydratase (EC 4.2.1.19). Genes: Micbo1qcDRAFT_145743 (A0A136J698)
  D-erythro-1-(imidazol-4-yl)glycerol 3-phosphate = 3-(imidazol-4-yl)-2-oxopropyl phosphate + H2O [RHEA:11040]
Step 8 of 9: histidinol-phosphatase (EC 3.1.3.15). Genes: Micbo1qcDRAFT_168821 (A0A136IMZ1)
  L-histidinol phosphate + H2O = L-histidinol + phosphate [RHEA:14465]
Step 9 of 9: histidinol dehydrogenase (EC 1.1.1.23). Genes: Micbo1qcDRAFT_225245 (A0A136J347)
  L-histidinol + 2 NAD(+) + H2O = L-histidine + 2 NADH + 3 H(+) [RHEA:20641]
